Pantothenate/CoA biosynthesis in Rickettsia prowazekii Madrid E

Genome GCF_000195735.1 (Alphaproteobacteria); 1 of 13 orthologous groups present.

- CoaE, Dephospho-CoA kinase (COG0237; EC 2.7.1.24): RP_RS03740 (WP_004597038.1, 191 aa)
Not found in this genome: PanB (COG0413), PanE (COG1893), PanD (COG0853), GadA (COG0076), PanC (COG0414), aPPS (COG1701), CoaA (COG1072), PanK (COG5146), PoK (COG1829), CoaBC (COG0452), CoaD (COG0669), CAB4 (COG1019)
